Phosphatidylinositol phosphate biosynthesis in Kribbella antiqua

Class: Phospholipid metabolism. Proteins placed by automatic annotation (unreviewed entries).

Member. Genes: EV646_101395 (A0A4R2J1V3)
  1,2-di-(9Z-octadecenoyl)-sn-glycero-3-cytidine-5'-diphosphate + 1D-myo-inositol 3-phosphate = 1,2-di-(9Z-octadecenoyl)-sn-glycero-3-phospho-(1D-myo-inositol-3-phosphate) + CMP + H(+) [RHEA:61216]
  a CDP-1,2-diacyl-sn-glycerol + 1D-myo-inositol 3-phosphate = a 1,2-diacyl-sn-glycero-3-phospho-(1D-myo-inositol-3-phosphate) + CMP + H(+) [RHEA:60504]
